Pathway: Phenylalanine, tyrosine and tryptophan biosynthesis - Qipengyuania spongiae
KEGG pathway qsp00400
Organism: Qipengyuania spongiae (Prokaryotes > Bacteria > Alphaproteobacteria > Qipengyuania)
The steps and any description are KEGG's general ones. This genome's genes are matched to them by orthology.
Class: Metabolism > Amino acid metabolism

[Shikimate pathway, phosphoenolpyruvate + erythrose-4P => chorismate (module M00022, complete in this genome)]
1. Phosphoenolpyruvate + D-Erythrose 4-phosphate => 2-Dehydro-3-deoxy-D-arabino-heptonate 7-phosphate. Phosphoenolpyruvate + D-Erythrose 4-phosphate + H2O <=> 2-Dehydro-3-deoxy-D-arabino-heptonate 7-phosphate + Orthophosphate (R01826, EC 2.5.1.54). Catalysed by 3-deoxy-7-phosphoheptulonate synthase: L1F33_07540.
2. 2-Dehydro-3-deoxy-D-arabino-heptonate 7-phosphate => 3-Dehydroquinate. 2-Dehydro-3-deoxy-D-arabino-heptonate 7-phosphate <=> 3-Dehydroquinate + Orthophosphate (R03083, EC 4.2.3.4). Catalysed by 3-dehydroquinate synthase: aroB (L1F33_13045).
3. 3-Dehydroquinate <=> 3-Dehydroshikimate. 3-Dehydroquinate <=> 3-Dehydroshikimate + H2O (R03084, EC 4.2.1.10). Catalysed by 3-dehydroquinate dehydratase II: L1F33_09650.
4. 3-Dehydroshikimate <=> Shikimate. Shikimate + NADP+ <=> 3-Dehydroshikimate + NADPH + H+ (R02413, EC 1.1.1.25). Catalysed by shikimate dehydrogenase: L1F33_03260.
5. Shikimate => Shikimate 3-phosphate. ATP + Shikimate <=> ADP + Shikimate 3-phosphate (R02412, EC 2.7.1.71). Catalysed by shikimate kinase: L1F33_13040.
6. Shikimate 3-phosphate <=> 5-O-(1-Carboxyvinyl)-3-phosphoshikimate. Phosphoenolpyruvate + Shikimate 3-phosphate <=> Orthophosphate + 5-O-(1-Carboxyvinyl)-3-phosphoshikimate (R03460, EC 2.5.1.19). Catalysed by 3-phosphoshikimate 1-carboxyvinyltransferase: aroA (L1F33_10470).
7. 5-O-(1-Carboxyvinyl)-3-phosphoshikimate => Chorismate. 5-O-(1-Carboxyvinyl)-3-phosphoshikimate <=> Chorismate + Orthophosphate (R01714, EC 4.2.3.5). Catalysed by chorismate synthase: aroC (L1F33_14245).

[Tryptophan biosynthesis, chorismate => tryptophan (module M00023, complete in this genome)]
1. Chorismate => Anthranilate. Chorismate + Ammonia <=> Anthranilate + Pyruvate + H2O (R00985, EC 4.1.3.27). Catalysed by anthranilate synthase component I: trpE (L1F33_11870); anthranilate synthase component II: L1F33_11885. Alternatively: Chorismate + L-Glutamine <=> Anthranilate + Pyruvate + L-Glutamate (R00986, EC 4.1.3.27). Catalysed by anthranilate synthase component I: trpE; anthranilate synthase component II: L1F33_11885.
2. Anthranilate <=> N-(5-Phospho-D-ribosyl)anthranilate. N-(5-Phospho-D-ribosyl)anthranilate + Diphosphate <=> Anthranilate + 5-Phospho-alpha-D-ribose 1-diphosphate (R01073, EC 2.4.2.18). Catalysed by anthranilate phosphoribosyltransferase: trpD (L1F33_11890).
3. N-(5-Phospho-D-ribosyl)anthranilate <=> 1-(2-Carboxyphenylamino)-1-deoxy-D-ribulose 5-phosphate (R03509, EC 5.3.1.24). Catalysed by phosphoribosylanthranilate isomerase: L1F33_10375.
4. 1-(2-Carboxyphenylamino)-1-deoxy-D-ribulose 5-phosphate <=> Indoleglycerol phosphate. 1-(2-Carboxyphenylamino)-1-deoxy-D-ribulose 5-phosphate <=> Indoleglycerol phosphate + CO2 + H2O (R03508, EC 4.1.1.48). Catalysed by indole-3-glycerol phosphate synthase: trpC (L1F33_11895).
5. Indoleglycerol phosphate <=> L-Tryptophan. L-Serine + Indoleglycerol phosphate <=> L-Tryptophan + D-Glyceraldehyde 3-phosphate + H2O (R02722, EC 4.2.1.20). Catalysed by tryptophan synthase alpha chain: trpA (L1F33_10365); tryptophan synthase beta chain: trpB (L1F33_10370).

[Phenylalanine biosynthesis, chorismate => phenylpyruvate => phenylalanine (module M00024, complete in this genome)]
1. Chorismate <=> Prephenate (R01715, EC 5.4.99.5). Catalysed by chorismate mutase: L1F33_09735.
2. Prephenate => Phenylpyruvate. Prephenate <=> Phenylpyruvate + H2O + CO2 (R01373, EC 4.2.1.51). Catalysed by prephenate dehydratase: L1F33_14155.
3. Phenylpyruvate <=> L-Phenylalanine. L-Phenylalanine + 2-Oxoglutarate <=> Phenylpyruvate + L-Glutamate (R00694, EC 2.6.1.57, 2.6.1.9). Catalysed by histidinol-phosphate aminotransferase: hisC (L1F33_01095); aromatic-amino-acid transaminase: L1F33_00485.

[Further reactions]
  3-(4-Hydroxyphenyl)pyruvate <=> L-Tyrosine. L-Tyrosine + 2-Oxoglutarate <=> 3-(4-Hydroxyphenyl)pyruvate + L-Glutamate (R00734, EC 2.6.1.57, 2.6.1.9). Catalysed by histidinol-phosphate aminotransferase: hisC; aromatic-amino-acid transaminase: L1F33_00485.
  Prephenate => L-Arogenate. Oxaloacetate + L-Arogenate <=> L-Aspartate + Prephenate (R01731, EC 2.6.1.57). Catalysed by aromatic-amino-acid transaminase: L1F33_00485.
  L-Arogenate => L-Phenylalanine. L-Arogenate <=> L-Phenylalanine + H2O + CO2 (R00691, EC 4.2.1.51). Catalysed by prephenate dehydratase: L1F33_14155.
  Indoleglycerol phosphate <=> Indole. Indoleglycerol phosphate <=> Indole + D-Glyceraldehyde 3-phosphate (R02340, EC 4.2.1.20). Catalysed by tryptophan synthase alpha chain: trpA; tryptophan synthase beta chain: trpB.
  Indole => L-Tryptophan. L-Serine + Indole <=> L-Tryptophan + H2O (R00674, EC 4.2.1.20). Catalysed by tryptophan synthase alpha chain: trpA; tryptophan synthase beta chain: trpB.
  L-Phenylalanine => L-Tyrosine. Tetrahydrobiopterin + L-Phenylalanine + Oxygen <=> Dihydrobiopterin + L-Tyrosine + H2O (R01795, EC 1.14.16.1). Catalysed by phenylalanine-4-hydroxylase: phhA (L1F33_02175).

[Modules complete in this genome]
  Shikimate pathway, phosphoenolpyruvate + erythrose-4P => chorismate (M00022)
  Tryptophan biosynthesis, chorismate => tryptophan (M00023)
  Phenylalanine biosynthesis, chorismate => phenylpyruvate => phenylalanine (M00024)
